Cationic antimicrobial peptide (CAMP) resistance - Leptospira interrogans serovar Copenhageni
KEGG pathway lic01503
Organism: Leptospira interrogans serovar Copenhageni (Prokaryotes > Bacteria > Spirochaetota > Leptospira)
Projected from a reference pathway through KEGG orthologs, so not all of it need apply to this organism.
Class: Human Diseases > Drug resistance: antimicrobial

Cationic antimicrobial peptides (CAMPs) play an important role in host defense against microbial infection and are key components of the innate immune response. These are found among all classes of life ranging from prokaryotes to humans. In addition to the natural peptides, thousands of synthetic variants have been produced. CAMPs weaken the integrity of the bacterial inner and outer membranes and subsequently kill bacterial cells. On the other hand, bacteria have developed a number of mechanisms against CAMPs. These resistance mechanisms include decreased affinity to CAMPs by substitution of anionic cell surface constituents with cationic molecules; biosynthesis and crosslinking of cell envelope components; external trapping mechanisms that bind or neutralize the CAMPs by direct secretion of proteins, or the release of CAMPs binding molecules from the host cell surface; membrane efflux pumps; and production of peptidases.

## Interactions and regulation (reference wiring, genes placed by orthology)
Key: -> activation, -| inhibition, => induced expression, =| repressed expression, --- binding, -+- dissociation, ..> indirect effect, -/- lost interaction, ... state change.
lpxA -> KDO2-lipid A

## Genes
lpxA (LIC_13154): UDP-N-acetylglucosamine acyltransferase [K00677; EC 2.3.1.129]
amiA (LIC_10739): N-acetylmuramoyl-L-alanine amidase [K01448; EC 3.5.1.28]
